One subsystem of Afu_draft (panAsp-GEM), a genome-scale metabolic model of Aspergillus fumigatus: 3 reactions and 2 genes.
The model file names no subsystems; reactions are grouped by the subsystem or pathway that their identifiers have in BiGG, VMH, KEGG or MetaCyc, so a group may be only a fragment of its pathway.

1. Pyridoxine:NADP+ 4-oxidoreductase, EC 1.1.1.65
   NADPH + pyridoxal -> NADP(+) + pyridoxine  (cytoplasm)
   Genes: cluster_9337

2. pyridoxine:oxygen oxidoreductase (deaminating), EC 1.1.3.12, 1.4.3.5
   oxygen + pyridoxine -> H2O2 + pyridoxal  (cytoplasm)
   Genes: cluster_5713

3. Pyridoxamine:oxygen oxidoreductase (deaminating), EC 1.4.3.5
   3 H2O + NH3 + oxygen + pyridoxal -> 3 H2O2 + pyridoxamine  (cytoplasm)
   Genes: cluster_5713

Subsystem: Vitamin B6 metabolism